# Glycine, serine and threonine metabolism - Mesoplasma syrphidae
KEGG pathway msyr00260
Organism: Mesoplasma syrphidae (Prokaryotes > Bacteria > Mycoplasmatota > Mesoplasma)
Projected from a reference pathway through KEGG orthologs, so not all of it need apply to this organism.
Only part of this genome's gene assignments is listed here.
Class: Metabolism > Amino acid metabolism

## Reactions
- Glycine <=> L-Serine. 5,10-Methylenetetrahydrofolate + Glycine + H2O <=> Tetrahydrofolate + L-Serine (R00945, EC 2.1.2.1). Catalysed by glycine hydroxymethyltransferase: glyA (CXP39_03695).
- L-Serine => Pyruvate. L-Serine <=> Pyruvate + Ammonia (R00220, EC 4.3.1.19). Catalysed by threonine dehydratase: ilvA (CXP39_00195).
- Dihydrolipoylprotein => Lipoylprotein. Dihydrolipoylprotein + NAD+ <=> Lipoylprotein + NADH + H+ (R03815, EC 1.8.1.4). Catalysed by dihydrolipoyl dehydrogenase: lpdA (CXP39_00265).
- L-Threonine => 2-Oxobutanoate. L-Threonine <=> 2-Oxobutanoate + Ammonia (R00996, EC 4.3.1.19). Catalysed by threonine dehydratase: ilvA.
- 2-Phospho-D-glycerate <=> 3-Phospho-D-glycerate (R01518, EC 5.4.2.12). Catalysed by 2,3-bisphosphoglycerate-independent phosphoglycerate mutase: CXP39_03115.
